Organism: Mesorhizobium atlanticum. Proteins placed by automatic annotation (unreviewed entries).

Sub-pathway: IMP from 5-formamido-1-(5-phospho-D-ribosyl)imidazole-4-carboxamide
Step 1 of 1: IMP cyclohydrolase (EC 3.5.4.10); phosphoribosylaminoimidazolecarboxamide formyltransferase (EC 2.1.2.3). Genes: purH (DPM35_17700, A0A330GQP9)
  IMP + H2O = 5-formamido-1-(5-phospho-D-ribosyl)imidazole-4-carboxamide [RHEA:18445]
  (6R)-10-formyltetrahydrofolate + 5-amino-1-(5-phospho-beta-D-ribosyl)imidazole-4-carboxamide = 5-formamido-1-(5-phospho-D-ribosyl)imidazole-4-carboxamide + (6S)-5,6,7,8-tetrahydrofolate [RHEA:22192]

Sub-pathway: N(1)-(5-phospho-D-ribosyl)glycinamide from 5-phospho-alpha-D-ribose 1-diphosphate
Step 1 of 2: amidophosphoribosyltransferase (EC 2.4.2.14). Genes: purF (DPM35_01960, A0A330H2F2)
  5-phospho-beta-D-ribosylamine + L-glutamate + diphosphate = 5-phospho-alpha-D-ribose 1-diphosphate + L-glutamine + H2O [RHEA:14905]
Step 2 of 2: phosphoribosylamine--glycine ligase (EC 6.3.4.13). Genes: purD (DPM35_03605, A0A330GZ10)
  5-phospho-beta-D-ribosylamine + glycine + ATP = N(1)-(5-phospho-beta-D-ribosyl)glycinamide + ADP + phosphate + H(+) [RHEA:17453]

Sub-pathway: N(2)-formyl-N(1)-(5-phospho-D-ribosyl)glycinamide from N(1)-(5-phospho-D-ribosyl)glycinamide (10-formyl THF route)
Step 1 of 1: phosphoribosylglycinamide formyltransferase 1 (EC 2.1.2.2). Genes: purN (DPM35_01265, A0A330GXK5)
  N(1)-(5-phospho-beta-D-ribosyl)glycinamide + (6R)-10-formyltetrahydrofolate = N(2)-formyl-N(1)-(5-phospho-beta-D-ribosyl)glycinamide + (6S)-5,6,7,8-tetrahydrofolate + H(+) [RHEA:15053]

Sub-pathway: 5-amino-1-(5-phospho-D-ribosyl)imidazole from N(2)-formyl-N(1)-(5-phospho-D-ribosyl)glycinamide
Step 1 of 2: phosphoribosylformylglycinamidine synthase (EC 6.3.5.3). Genes: purL (DPM35_13575, A0A330GU84), purS (DPM35_13605, A0A330GUF2)
  N(2)-formyl-N(1)-(5-phospho-beta-D-ribosyl)glycinamide + L-glutamine + ATP + H2O = 2-formamido-N(1)-(5-O-phospho-beta-D-ribosyl)acetamidine + L-glutamate + ADP + phosphate + H(+) [RHEA:17129]
Step 1 of 2: phosphoribosylformylglycinamidine synthase (EC 6.3.5.3); glutaminase (EC 3.5.1.2). Genes: purQ (DPM35_13600, A0A330GY85)
  N(2)-formyl-N(1)-(5-phospho-beta-D-ribosyl)glycinamide + L-glutamine + ATP + H2O = 2-formamido-N(1)-(5-O-phospho-beta-D-ribosyl)acetamidine + L-glutamate + ADP + phosphate + H(+) [RHEA:17129]
  L-glutamine + H2O = L-glutamate + NH4(+) [RHEA:15889]
Step 2 of 2: phosphoribosylformylglycinamidine cyclo-ligase (EC 6.3.3.1). Genes: purM (DPM35_01260, A0A330GXP8)
  2-formamido-N(1)-(5-O-phospho-beta-D-ribosyl)acetamidine + ATP = 5-amino-1-(5-phospho-beta-D-ribosyl)imidazole + ADP + phosphate + H(+) [RHEA:23032]

Sub-pathway: 5-amino-1-(5-phospho-D-ribosyl)imidazole-4-carboxylate from 5-amino-1-(5-phospho-D-ribosyl)imidazole (N5-CAIR route)
Step 1 of 2: 5-(carboxyamino)imidazole ribonucleotide synthase (EC 6.3.4.18). Genes: purK (DPM35_23675, A0A330GQ78)
  5-amino-1-(5-phospho-beta-D-ribosyl)imidazole + hydrogencarbonate + ATP = 5-carboxyamino-1-(5-phospho-D-ribosyl)imidazole + ADP + phosphate + 2 H(+) [RHEA:19317]
Step 2 of 2: 5-(carboxyamino)imidazole ribonucleotide mutase (EC 5.4.99.18). Genes: purE (DPM35_23680, A0A330GM45)
  5-carboxyamino-1-(5-phospho-D-ribosyl)imidazole + H(+) = 5-amino-1-(5-phospho-D-ribosyl)imidazole-4-carboxylate [RHEA:13193]

Sub-pathway: 5-amino-1-(5-phospho-D-ribosyl)imidazole-4-carboxamide from 5-amino-1-(5-phospho-D-ribosyl)imidazole-4-carboxylate
Step 1 of 2: phosphoribosylaminoimidazolesuccinocarboxamide synthase (EC 6.3.2.6). Genes: purC (DPM35_11555, A0A330GT45), purC (DPM35_13610, A0A330GU15)
  5-amino-1-(5-phospho-D-ribosyl)imidazole-4-carboxylate + L-aspartate + ATP = (2S)-2-[5-amino-1-(5-phospho-beta-D-ribosyl)imidazole-4-carboxamido]succinate + ADP + phosphate + 2 H(+) [RHEA:22628]
Step 2 of 2: adenylosuccinate lyase (EC 4.3.2.2). Genes: DPM35_22575 (A0A330GMQ5)
  (2S)-2-[5-amino-1-(5-phospho-beta-D-ribosyl)imidazole-4-carboxamido]succinate = 5-amino-1-(5-phospho-beta-D-ribosyl)imidazole-4-carboxamide + fumarate [RHEA:23920]
  N(6)-(1,2-dicarboxyethyl)-AMP = fumarate + AMP [RHEA:16853]

Pathway: IMP biosynthesis via de novo pathway (purine metabolism) in Mesorhizobium atlanticum.
